Riboflavin metabolism in Collinsella sp. UBA1690 (metagenomic species pangenome msp_1377)
Subsystem of Gut microbiome atlas model msp_1377, a genome-scale metabolic model of Collinsella sp. UBA1690 (metagenomic species pangenome msp_1377). It holds 4 reactions.
The model file names no subsystems; reactions are grouped by the subsystem or pathway that their identifiers have in BiGG, VMH, KEGG or MetaCyc, so a group may be only a fragment of its pathway.

reaction | equation | compartment | EC | gene rule | PMID
pyrimidine phosphatase | H2O + 5-Amino-6--5-phosphoribitylaminouracil => Phosphate + H+ + 4--1-D-Ribitylamino-5-aminouracil | cytosol | 3.1.3.- | - | -
ATP:FMN adenylyltransferase | ATP + FMN => PPi + FAD | cytosol | 2.7.7.2 | - | -
Riboflavin-5-phosphate phosphohydrolase (acid optimum) | H2O + FMN => Phosphate + H+ + Riboflavin | cytosol | 3.1.3.2 | - | -
ATP:riboflavin 5'-phosphotransferase | ATP + Riboflavin => ADP + FMN | cytosol | 2.7.1.26 | - | -